EMBL GEMs Bacillus tuaregi Marseille P2489: Glyoxylate and dicarboxylate metabolism
Organism: Bacillus tuaregi Marseille P2489
3 reactions and 2 genes.
The model file names no subsystems; reactions are grouped by the subsystem or pathway that their identifiers have in BiGG, VMH, KEGG or MetaCyc, so a group may be only a fragment of its pathway.

1. Glyoxylate oxidase
   Glyoxylate + H2O + NAD+ -> 2 H+ + NADH + Oxalate  (cytosol)
   Genes: WP_071394723.1

2. Glycine oxidase, EC 1.4.3.19, 1.4.3.3
   Glycine + H2O + O2 -> Glyoxylate + Hydrogen peroxide + Ammonium  (cytosol)
   Genes: WP_071396219.1

3. Serine-glyoxilate aminotransferase, EC 2.6.1.45
   Glyoxylate + L-Serine <-> Glycine + Hydroxypyruvate  (cytosol)

Genes: WP_071394723.1, WP_071396219.1